MapMan bin: Protein homeostasis > proteolysis > metallopeptidase activities > aminopeptidase activities > M17-class leucyl aminopeptidase (LAP)
Species: Brassica rapa
Database: MapMan bin assignment (PLAZA 5.0)
Identifier: 19.4.5.6.3
Parent bin: Protein homeostasis > proteolysis > metallopeptidase activities > aminopeptidase activities

Genes assigned to this bin (3):
- BraA09t41040Z
- BraA01t00676Z
- BraA04t17455Z
